Organism: Lonicera japonica
Source: MapMan bin assignment (PLAZA 5.0)

Genes assigned to this bin (1):
- Lj2A234G45

MapMan bin: Protein modification > lipidation > glycophosphatidylinositol (GPI) anchor addition > GPI pre-assembly > mannosyltransferase-I complex > stabilizing component PIG-X
Identifier: 18.3.4.1.3.2
Parent bin: Protein modification > lipidation > glycophosphatidylinositol (GPI) anchor addition > GPI pre-assembly > mannosyltransferase-I complex
